Organism: Asparagus officinalis
Source: MapMan bin assignment (PLAZA 5.0)

Circadian clock system (22):
evm.TU.AsparagusV1_04.2318.V1.1, evm.TU.AsparagusV1_07.375.V1.1, evm.TU.AsparagusV1_01.1140.V1.1, evm.TU.AsparagusV1_01.1536.V1.1, evm.TU.AsparagusV1_02.1854.V1.1, evm.TU.AsparagusV1_02.1855.V1.1, evm.TU.AsparagusV1_03.1793.V1.1, evm.TU.AsparagusV1_08.454.V1.1, evm.TU.AsparagusV1_04.1337.V1.1, evm.TU.AsparagusV1_09.1060.V1.1, evm.TU.AsparagusV1_06.688.V1.1, evm.TU.AsparagusV1_10.248.V1.1, evm.TU.AsparagusV1_09.122.V1.1, evm.TU.AsparagusV1_07.3227.V1.1, evm.TU.AsparagusV1_03.2672.V1.1, evm.TU.AsparagusV1_03.2763.V1.1, evm.TU.AsparagusV1_05.2084.V1.1, evm.TU.AsparagusV1_04.2081.V1.1, evm.TU.AsparagusV1_07.1621.V1.1, evm.TU.AsparagusV1_07.342.V1.1, evm.TU.AsparagusV1_08.3357.V1.1, evm.TU.AsparagusV1_01.2112.V1.1

TOR (Target Of Rapamycin) signalling (10):
evm.TU.AsparagusV1_02.299.V1.1 evm.TU.AsparagusV1_02.921.V1.1 evm.TU.AsparagusV1_03.1646.V1.1 evm.TU.AsparagusV1_03.1647.V1.1 evm.TU.AsparagusV1_04.3475.V1.1 evm.TU.AsparagusV1_07.194.V1.1 evm.TU.AsparagusV1_07.674.V1.1 evm.TU.AsparagusV1_08.3377.V1.1 evm.TU.AsparagusV1_08.90.V1.1 evm.TU.AsparagusV1_10.1736.V1.1

UPR (Unfolded Protein Response) signalling (24):
evm.TU.AsparagusV1_01.2561.V1.1, evm.TU.AsparagusV1_08.1313.V1.1, evm.TU.AsparagusV1_08.237.V1.1, evm.TU.AsparagusV1_01.1548.V1.1, evm.TU.AsparagusV1_07.1214.V1.1, evm.TU.AsparagusV1_05.1705.V1.1, evm.TU.AsparagusV1_08.36.V1.1, evm.TU.AsparagusV1_08.1316.V1.1, evm.TU.AsparagusV1_Unassigned.417.V1.1, evm.TU.AsparagusV1_08.1326.V1.1, evm.TU.AsparagusV1_07.1831.V1.1, evm.TU.AsparagusV1_08.1270.V1.1, evm.TU.AsparagusV1_08.1330.V1.1, evm.TU.AsparagusV1_10.1220.V1.1, evm.TU.AsparagusV1_05.2822.V1.1, evm.TU.AsparagusV1_04.427.V1.1, evm.TU.AsparagusV1_Unassigned.674.V1.1, evm.TU.AsparagusV1_08.1309.V1.1, evm.TU.AsparagusV1_04.3462.V1.1, evm.TU.AsparagusV1_07.1731.V1.1, evm.TU.AsparagusV1_08.1322.V1.1, evm.TU.AsparagusV1_07.1215.V1.1, evm.TU.AsparagusV1_05.3115.V1.1, evm.TU.AsparagusV1_10.1156.V1.1

RAM of Ace2 and Morphogenesis) signalling (14):
evm.TU.AsparagusV1_06.47.V1.1, evm.TU.AsparagusV1_07.904.V1.1, evm.TU.AsparagusV1_03.628.V1.1, evm.TU.AsparagusV1_01.2292.V1.1, evm.TU.AsparagusV1_05.1050.V1.1, evm.TU.AsparagusV1_08.86.V1.1, evm.TU.AsparagusV1_08.1050.V1.1, evm.TU.AsparagusV1_03.629.V1.1, evm.TU.AsparagusV1_06.1971.V1.1, evm.TU.AsparagusV1_03.2599.V1.1, evm.TU.AsparagusV1_Unassigned.720.V1.1, evm.TU.AsparagusV1_10.1940.V1.1, evm.TU.AsparagusV1_07.3635.V1.1, evm.TU.AsparagusV1_Unassigned.80.V1.1

PpGpp (hyperphosphorylated guanylate) signalling (5):
evm.TU.AsparagusV1_03.1312.V1.1, evm.TU.AsparagusV1_06.417.V1.1, evm.TU.AsparagusV1_07.1094.V1.1, evm.TU.AsparagusV1_07.1095.V1.1, evm.TU.AsparagusV1_07.1411.V1.1

Programmed Cell Death (PCD) system (27):
evm.TU.AsparagusV1_01.3478.V1.1, evm.TU.AsparagusV1_01.388.V1.1, evm.TU.AsparagusV1_02.1201.V1.1, evm.TU.AsparagusV1_02.1884.V1.1, evm.TU.AsparagusV1_03.1101.V1.1, evm.TU.AsparagusV1_03.1825.V1.1, evm.TU.AsparagusV1_04.3150.V1.1, evm.TU.AsparagusV1_04.3255.V1.1, evm.TU.AsparagusV1_05.1515.V1.1, evm.TU.AsparagusV1_05.1981.V1.1, evm.TU.AsparagusV1_05.2019.V1.1, evm.TU.AsparagusV1_05.2893.V1.1, evm.TU.AsparagusV1_05.3105.V1.1, evm.TU.AsparagusV1_06.1537.V1.1, evm.TU.AsparagusV1_06.1860.V1.1, evm.TU.AsparagusV1_06.33.V1.1, evm.TU.AsparagusV1_07.1371.V1.1, evm.TU.AsparagusV1_07.3832.V1.1, evm.TU.AsparagusV1_07.549.V1.1, evm.TU.AsparagusV1_07.633.V1.1, evm.TU.AsparagusV1_08.159.V1.1, evm.TU.AsparagusV1_08.2523.V1.1, evm.TU.AsparagusV1_08.296.V1.1, evm.TU.AsparagusV1_08.3067.V1.1, evm.TU.AsparagusV1_09.1502.V1.1,
evm.TU.AsparagusV1_Unassigned.1034.V1.1, evm.TU.AsparagusV1_Unassigned.733.V1.1

SnRK1-kinase regulatory system (33):
evm.TU.AsparagusV1_Unassigned.131.V1.1, evm.TU.AsparagusV1_04.1283.V1.1, evm.TU.AsparagusV1_09.1337.V1.1, evm.TU.AsparagusV1_04.1447.V1.1, evm.TU.AsparagusV1_03.1762.V1.1, evm.TU.AsparagusV1_05.668.V1.1, evm.TU.AsparagusV1_01.1024.V1.1, evm.TU.AsparagusV1_07.2320.V1.1, evm.TU.AsparagusV1_07.2065.V1.1, evm.TU.AsparagusV1_07.1705.V1.1, evm.TU.AsparagusV1_04.1262.V1.1, evm.TU.AsparagusV1_03.514.V1.1, evm.TU.AsparagusV1_02.1667.V1.1, evm.TU.AsparagusV1_04.140.V1.1, evm.TU.AsparagusV1_05.3577.V1.1, evm.TU.AsparagusV1_02.2103.V1.1, evm.TU.AsparagusV1_08.3061.V1.1, evm.TU.AsparagusV1_05.1033.V1.1, evm.TU.AsparagusV1_01.700.V1.1, evm.TU.AsparagusV1_01.2031.V1.1, evm.TU.AsparagusV1_03.175.V1.1, evm.TU.AsparagusV1_01.838.V1.1, evm.TU.AsparagusV1_08.1889.V1.1, evm.TU.AsparagusV1_08.751.V1.1, evm.TU.AsparagusV1_07.3276.V1.1,
evm.TU.AsparagusV1_08.1883.V1.1, evm.TU.AsparagusV1_04.1237.V1.1, evm.TU.AsparagusV1_08.3133.V1.1, evm.TU.AsparagusV1_04.1284.V1.1, evm.TU.AsparagusV1_04.1759.V1.1, evm.TU.AsparagusV1_04.1285.V1.1, evm.TU.AsparagusV1_06.984.V1.1, evm.TU.AsparagusV1_09.1518.V1.1

Rop-GTPase regulatory system (51):
evm.TU.AsparagusV1_08.2607.V1.1, evm.TU.AsparagusV1_02.2034.V1.1, evm.TU.AsparagusV1_03.1087.V1.1, evm.TU.AsparagusV1_07.3035.V1.1, evm.TU.AsparagusV1_02.2018.V1.1, evm.TU.AsparagusV1_01.798.V1.1, evm.TU.AsparagusV1_07.2034.V1.1, evm.TU.AsparagusV1_04.2331.V1.1, evm.TU.AsparagusV1_02.235.V1.1, evm.TU.AsparagusV1_07.376.V1.1, evm.TU.AsparagusV1_07.1981.V1.1, evm.TU.AsparagusV1_07.2903.V1.1, evm.TU.AsparagusV1_05.3462.V1.1, evm.TU.AsparagusV1_09.66.V1.1, evm.TU.AsparagusV1_05.2085.V1.1, evm.TU.AsparagusV1_01.1541.V1.1, evm.TU.AsparagusV1_03.669.V1.1, evm.TU.AsparagusV1_10.185.V1.1, evm.TU.AsparagusV1_05.2344.V1.1, evm.TU.AsparagusV1_08.2471.V1.1, evm.TU.AsparagusV1_08.928.V1.1, evm.TU.AsparagusV1_10.619.V1.1, evm.TU.AsparagusV1_10.1701.V1.1, evm.TU.AsparagusV1_05.2459.V1.1, evm.TU.AsparagusV1_07.96.V1.1,
evm.TU.AsparagusV1_07.1656.V1.1, evm.TU.AsparagusV1_Unassigned.209.V1.1, evm.TU.AsparagusV1_02.66.V1.1, evm.TU.AsparagusV1_07.103.V1.1, evm.TU.AsparagusV1_01.3145.V1.1, evm.TU.AsparagusV1_05.263.V1.1, evm.TU.AsparagusV1_07.1385.V1.1, evm.TU.AsparagusV1_07.782.V1.1, evm.TU.AsparagusV1_03.1554.V1.1, evm.TU.AsparagusV1_06.1534.V1.1, evm.TU.AsparagusV1_10.543.V1.1, evm.TU.AsparagusV1_07.2671.V1.1, evm.TU.AsparagusV1_04.75.V1.1, evm.TU.AsparagusV1_05.61.V1.1, evm.TU.AsparagusV1_07.2306.V1.1, evm.TU.AsparagusV1_04.2642.V1.1, evm.TU.AsparagusV1_04.687.V1.1, evm.TU.AsparagusV1_08.1240.V1.1, evm.TU.AsparagusV1_03.2162.V1.1, evm.TU.AsparagusV1_06.160.V1.1, evm.TU.AsparagusV1_05.1919.V1.1, evm.TU.AsparagusV1_01.1205.V1.1, evm.TU.AsparagusV1_01.1968.V1.1, evm.TU.AsparagusV1_01.1121.V1.1, evm.TU.AsparagusV1_04.2023.V1.1,
evm.TU.AsparagusV1_01.606.V1.1

Phosphatidylinositol and inositol phosphate system (76):
evm.TU.AsparagusV1_01.1432.V1.1 evm.TU.AsparagusV1_01.2238.V1.1 evm.TU.AsparagusV1_01.3027.V1.1 evm.TU.AsparagusV1_01.3028.V1.1 evm.TU.AsparagusV1_01.3057.V1.1 evm.TU.AsparagusV1_01.500.V1.1 evm.TU.AsparagusV1_01.570.V1.1 evm.TU.AsparagusV1_02.1026.V1.1 evm.TU.AsparagusV1_02.1101.V1.1 evm.TU.AsparagusV1_02.1857.V1.1 evm.TU.AsparagusV1_02.473.V1.1 evm.TU.AsparagusV1_02.880.V1.1 evm.TU.AsparagusV1_03.1227.V1.1 evm.TU.AsparagusV1_03.1391.V1.1 evm.TU.AsparagusV1_03.1434.V1.1 evm.TU.AsparagusV1_03.1514.V1.1 evm.TU.AsparagusV1_03.1563.V1.1 evm.TU.AsparagusV1_03.1619.V1.1 evm.TU.AsparagusV1_03.1780.V1.1 evm.TU.AsparagusV1_03.179.V1.1 evm.TU.AsparagusV1_03.2394.V1.1 evm.TU.AsparagusV1_03.2441.V1.1 evm.TU.AsparagusV1_03.2598.V1.1 evm.TU.AsparagusV1_03.3173.V1.1 evm.TU.AsparagusV1_03.806.V1.1
evm.TU.AsparagusV1_04.2040.V1.1 evm.TU.AsparagusV1_04.2497.V1.1 evm.TU.AsparagusV1_04.2711.V1.1 evm.TU.AsparagusV1_04.3026.V1.1 evm.TU.AsparagusV1_04.340.V1.1 evm.TU.AsparagusV1_04.353.V1.1 evm.TU.AsparagusV1_05.1012.V1.1 evm.TU.AsparagusV1_05.2236.V1.1 evm.TU.AsparagusV1_05.435.V1.1 evm.TU.AsparagusV1_05.517.V1.1 evm.TU.AsparagusV1_05.526.V1.1 evm.TU.AsparagusV1_06.2014.V1.1 evm.TU.AsparagusV1_06.341.V1.1 evm.TU.AsparagusV1_06.509.V1.1 evm.TU.AsparagusV1_06.632.V1.1 evm.TU.AsparagusV1_07.1650.V1.1 evm.TU.AsparagusV1_07.1768.V1.1 evm.TU.AsparagusV1_07.2327.V1.1 evm.TU.AsparagusV1_07.272.V1.1 evm.TU.AsparagusV1_07.3265.V1.1 evm.TU.AsparagusV1_07.3578.V1.1 evm.TU.AsparagusV1_07.3703.V1.1 evm.TU.AsparagusV1_07.3743.V1.1 evm.TU.AsparagusV1_07.454.V1.1 evm.TU.AsparagusV1_07.456.V1.1
evm.TU.AsparagusV1_07.457.V1.1 evm.TU.AsparagusV1_07.458.V1.1 evm.TU.AsparagusV1_07.857.V1.1 evm.TU.AsparagusV1_08.1051.V1.1 evm.TU.AsparagusV1_08.1399.V1.1 evm.TU.AsparagusV1_08.1440.V1.1 evm.TU.AsparagusV1_08.146.V1.1 evm.TU.AsparagusV1_08.174.V1.1 evm.TU.AsparagusV1_08.1882.V1.1 evm.TU.AsparagusV1_08.2463.V1.1 evm.TU.AsparagusV1_08.2703.V1.1 evm.TU.AsparagusV1_08.2809.V1.1 evm.TU.AsparagusV1_08.2890.V1.1 evm.TU.AsparagusV1_08.3254.V1.1 evm.TU.AsparagusV1_08.3427.V1.1 evm.TU.AsparagusV1_08.3554.V1.1 evm.TU.AsparagusV1_09.1682.V1.1 evm.TU.AsparagusV1_09.252.V1.1 evm.TU.AsparagusV1_09.258.V1.1 evm.TU.AsparagusV1_09.692.V1.1 evm.TU.AsparagusV1_10.112.V1.1 evm.TU.AsparagusV1_10.1295.V1.1 evm.TU.AsparagusV1_10.1840.V1.1 evm.TU.AsparagusV1_10.210.V1.1 evm.TU.AsparagusV1_Unassigned.269.V1.1
evm.TU.AsparagusV1_Unassigned.788.V1.1

Pyrophosphate homeostasis (10):
evm.TU.AsparagusV1_01.3609.V1.1, evm.TU.AsparagusV1_02.755.V1.1, evm.TU.AsparagusV1_03.3127.V1.1, evm.TU.AsparagusV1_05.3304.V1.1, evm.TU.AsparagusV1_06.642.V1.1, evm.TU.AsparagusV1_07.249.V1.1, evm.TU.AsparagusV1_07.3143.V1.1, evm.TU.AsparagusV1_07.3539.V1.1, evm.TU.AsparagusV1_08.1622.V1.1, evm.TU.AsparagusV1_09.1420.V1.1

Calcium-dependent signalling (93):
evm.TU.AsparagusV1_02.311.V1.1, evm.TU.AsparagusV1_01.1457.V1.1, evm.TU.AsparagusV1_02.428.V1.1, evm.TU.AsparagusV1_07.1698.V1.1, evm.TU.AsparagusV1_02.1999.V1.1, evm.TU.AsparagusV1_03.2544.V1.1, evm.TU.AsparagusV1_01.3514.V1.1, evm.TU.AsparagusV1_07.3174.V1.1, evm.TU.AsparagusV1_05.1583.V1.1, evm.TU.AsparagusV1_03.2798.V1.1, evm.TU.AsparagusV1_01.1577.V1.1, evm.TU.AsparagusV1_03.2645.V1.1, evm.TU.AsparagusV1_01.391.V1.1, evm.TU.AsparagusV1_05.35.V1.1, evm.TU.AsparagusV1_08.3025.V1.1, evm.TU.AsparagusV1_04.683.V1.1, evm.TU.AsparagusV1_05.2182.V1.1, evm.TU.AsparagusV1_03.423.V1.1, evm.TU.AsparagusV1_04.1412.V1.1, evm.TU.AsparagusV1_04.2188.V1.1, evm.TU.AsparagusV1_05.1643.V1.1, evm.TU.AsparagusV1_05.878.V1.1, evm.TU.AsparagusV1_02.710.V1.1, evm.TU.AsparagusV1_01.2704.V1.1, evm.TU.AsparagusV1_07.2340.V1.1,
evm.TU.AsparagusV1_10.1797.V1.1, evm.TU.AsparagusV1_07.1699.V1.1, evm.TU.AsparagusV1_07.3537.V1.1, evm.TU.AsparagusV1_01.3626.V1.1, evm.TU.AsparagusV1_03.1985.V1.1, evm.TU.AsparagusV1_Unassigned.793.V1.1, evm.TU.AsparagusV1_08.994.V1.1, evm.TU.AsparagusV1_03.562.V1.1, evm.TU.AsparagusV1_08.3068.V1.1, evm.TU.AsparagusV1_03.1493.V1.1, evm.TU.AsparagusV1_01.501.V1.1, evm.TU.AsparagusV1_05.1588.V1.1, evm.TU.AsparagusV1_07.469.V1.1, evm.TU.AsparagusV1_08.503.V1.1, evm.TU.AsparagusV1_10.261.V1.1, evm.TU.AsparagusV1_02.1983.V1.1, evm.TU.AsparagusV1_05.1585.V1.1, evm.TU.AsparagusV1_04.2307.V1.1, evm.TU.AsparagusV1_05.1991.V1.1, evm.TU.AsparagusV1_03.2990.V1.1, evm.TU.AsparagusV1_07.1006.V1.1, evm.TU.AsparagusV1_03.1251.V1.1, evm.TU.AsparagusV1_10.824.V1.1, evm.TU.AsparagusV1_01.1035.V1.1, evm.TU.AsparagusV1_Unassigned.379.V1.1,
evm.TU.AsparagusV1_02.1482.V1.1, evm.TU.AsparagusV1_07.3439.V1.1, evm.TU.AsparagusV1_01.1895.V1.1, evm.TU.AsparagusV1_02.1301.V1.1, evm.TU.AsparagusV1_05.1660.V1.1, evm.TU.AsparagusV1_07.3632.V1.1, evm.TU.AsparagusV1_10.1371.V1.1, evm.TU.AsparagusV1_04.1748.V1.1, evm.TU.AsparagusV1_05.3467.V1.1, evm.TU.AsparagusV1_01.3361.V1.1, evm.TU.AsparagusV1_08.2351.V1.1, evm.TU.AsparagusV1_02.478.V1.1, evm.TU.AsparagusV1_02.1761.V1.1, evm.TU.AsparagusV1_03.2904.V1.1, evm.TU.AsparagusV1_05.3133.V1.1, evm.TU.AsparagusV1_04.1194.V1.1, evm.TU.AsparagusV1_05.496.V1.1, evm.TU.AsparagusV1_04.1319.V1.1, evm.TU.AsparagusV1_05.1866.V1.1, evm.TU.AsparagusV1_02.711.V1.1, evm.TU.AsparagusV1_10.1541.V1.1, evm.TU.AsparagusV1_04.1240.V1.1, evm.TU.AsparagusV1_03.1562.V1.1, evm.TU.AsparagusV1_06.1861.V1.1, evm.TU.AsparagusV1_07.396.V1.1,
evm.TU.AsparagusV1_09.991.V1.1, evm.TU.AsparagusV1_06.1811.V1.1, evm.TU.AsparagusV1_07.1173.V1.1, evm.TU.AsparagusV1_10.775.V1.1, evm.TU.AsparagusV1_09.480.V1.1, evm.TU.AsparagusV1_07.3241.V1.1, evm.TU.AsparagusV1_10.1536.V1.1, evm.TU.AsparagusV1_08.2889.V1.1, evm.TU.AsparagusV1_07.1601.V1.1, evm.TU.AsparagusV1_03.429.V1.1, evm.TU.AsparagusV1_04.3141.V1.1, evm.TU.AsparagusV1_02.1998.V1.1, evm.TU.AsparagusV1_Unassigned.410.V1.1, evm.TU.AsparagusV1_04.1357.V1.1, evm.TU.AsparagusV1_08.3369.V1.1, evm.TU.AsparagusV1_08.1936.V1.1, evm.TU.AsparagusV1_10.158.V1.1, evm.TU.AsparagusV1_01.527.V1.1

PEB protein-dependent signalling (11):
evm.TU.AsparagusV1_04.1956.V1.1, evm.TU.AsparagusV1_01.2873.V1.1, evm.TU.AsparagusV1_02.1035.V1.1, evm.TU.AsparagusV1_09.438.V1.1, evm.TU.AsparagusV1_01.2571.V1.1, evm.TU.AsparagusV1_06.652.V1.1, evm.TU.AsparagusV1_10.1367.V1.1, evm.TU.AsparagusV1_04.3106.V1.1, evm.TU.AsparagusV1_09.36.V1.1, evm.TU.AsparagusV1_05.2821.V1.1, evm.TU.AsparagusV1_01.2577.V1.1

G-protein-dependent signalling (9):
evm.TU.AsparagusV1_07.3645.V1.1, evm.TU.AsparagusV1_03.2304.V1.1, evm.TU.AsparagusV1_07.3155.V1.1, evm.TU.AsparagusV1_07.3083.V1.1, evm.TU.AsparagusV1_08.128.V1.1, evm.TU.AsparagusV1_03.573.V1.1, evm.TU.AsparagusV1_08.2687.V1.1, evm.TU.AsparagusV1_03.682.V1.1, evm.TU.AsparagusV1_Unassigned.814.V1.1

MapMan bin: Multi-process regulation
Identifier: 27
Child terms with annotated genes: Multi-process regulation > circadian clock system (22); Multi-process regulation > TOR (Target Of Rapamycin) signalling (10); Multi-process regulation > UPR (Unfolded Protein Response) signalling (24); Multi-process regulation > RAM (Regulation of Ace2 and Morphogenesis) signalling (14); Multi-process regulation > ppGpp (hyperphosphorylated guanylate) signalling (5); Multi-process regulation > Programmed Cell Death (PCD) system (27); Multi-process regulation > SnRK1-kinase regulatory system (33); Multi-process regulation > Rop-GTPase regulatory system (51); Multi-process regulation > phosphatidylinositol and inositol phosphate system (76); Multi-process regulation > pyrophosphate homeostasis (10); Multi-process regulation > calcium-dependent signalling (93); Multi-process regulation > PEB protein-dependent signalling (11); Multi-process regulation > G-protein-dependent signalling (9)
